UMP biosynthesis via salvage pathway in Lyngbya aestuarii BL J

Class: Pyrimidine metabolism. Proteins placed by automatic annotation (unreviewed entries).

Sub-pathway: UMP from uracil
Step 1 of 1: uracil phosphoribosyltransferase (EC 2.4.2.9). Genes: M595_2227 (U7QAB7)
  UMP + diphosphate = 5-phospho-alpha-D-ribose 1-diphosphate + uracil [RHEA:13017]
